Organism: Mus musculus (translated from human by orthology)

Regulation collected from pathway and interaction resources:
1. E2f4 (Transcription factor E2F4) regulates transcription of [this gene product] [HTRIdb; PMID 17531812]
2. Binding partners, no direction known: Adamtsl4 [HuRI, IntAct; PMID 25416956, 32296183]; Catsper1 [HuRI, IntAct; PMID 25416956, 32296183]; Creb5 [HuRI, IntAct; PMID 25416956, 32296183]; Glrx3 [HuRI, IntAct; PMID 25416956, 32296183]; Gm38119 [HuRI, IntAct; PMID 25416956, 29892012, 32296183]; Hoxa1 [HuRI, IntAct; PMID 25416956, 32296183]; Josd1 [HuRI, IntAct; PMID 25416956, 32296183]; Krtap10-10 [HuRI, IntAct; PMID 25416956, 32296183]; Krtap10-20 [HuRI, IntAct; PMID 25416956, 32296183]; Krtap10-21 [HuRI, IntAct; PMID 25416956, 32296183]; Krtap10-22 [HuRI, IntAct; PMID 25416956, 32296183]; Krtap10-23 [HuRI, IntAct; PMID 25416956, 32296183]; Krtap10-24 [HuRI, IntAct; PMID 25416956, 32296183]; Krtap10-25 [HuRI, IntAct; PMID 25416956, 32296183]; Krtap10-26 [HuRI, IntAct; PMID 25416956, 32296183]; Krtap10-27 [HuRI, IntAct; PMID 25416956, 32296183]; Krtap10-28 [HuRI, IntAct; PMID 25416956, 32296183]; Krtap10-29 [HuRI, IntAct; PMID 25416956, 32296183]; Krtap10-30 [HuRI, IntAct; PMID 25416956, 32296183]; Krtap10-31 [HuRI, IntAct; PMID 25416956, 32296183]; Krtap10-32 [HuRI, IntAct; PMID 25416956, 32296183]; Krtap10-33 [HuRI, IntAct; PMID 25416956, 32296183]; Krtap10-34 [HuRI, IntAct; PMID 25416956, 32296183]; Krtap10-4 [HuRI, IntAct; PMID 25416956, 32296183]; Krtap26-1 [HuRI, IntAct; PMID 25416956, 32296183]; Krtap4-13 [HuRI, IntAct; PMID 25416956, 32296183]; Krtap4-2 [HuRI, IntAct; PMID 25416956, 32296183]; Krtap4-24 [HuRI, IntAct; PMID 25416956, 32296183]; Krtap4-25 [HuRI, IntAct; PMID 25416956, 32296183]; Krtap4-26 [HuRI, IntAct; PMID 25416956, 32296183]
3. Binding partners, no direction known: Krtap4-6 [HuRI, IntAct; PMID 25416956, 32296183]; Krtap4-7 [HuRI, IntAct; PMID 25416956, 32296183]; Krtap5-20 [HuRI, IntAct; PMID 25416956, 32296183]; Krtap5-21 [HuRI, IntAct; PMID 25416956, 32296183]; Krtap5-24 [HuRI, IntAct; PMID 25416956, 32296183]; Krtap5-25 [HuRI, IntAct; PMID 25416956, 32296183]; Krtap5-4 [HuRI, IntAct; PMID 25416956, 32296183]; Krtap5-5 [HuRI, IntAct; PMID 25416956, 32296183]; [this gene product] [HuRI, IntAct; PMID 25416956, 32296183]; Lce1a1 [HuRI, IntAct; PMID 25416956, 29892012, 32296183]; Lce1a2 [HuRI, IntAct; PMID 25416956, 29892012, 32296183]; Lce1b [HuRI, IntAct; PMID 25416956, 29892012, 32296183]; Lce1c [HuRI, IntAct; PMID 25416956, 29892012, 32296183]; Lce1d [HuRI, IntAct; PMID 25416956, 29892012, 32296183]; Lce1e [HuRI, IntAct; PMID 25416956, 29892012, 32296183]; Lce1f [HuRI, IntAct; PMID 25416956, 29892012, 32296183]; Lce1g [HuRI, IntAct; PMID 25416956, 29892012, 32296183]; Lce1i [HuRI, IntAct; PMID 25416956, 29892012, 32296183]; Lce1k [HuRI, IntAct; PMID 25416956, 29892012, 32296183]; Lce1l [HuRI, IntAct; PMID 25416956, 29892012, 32296183]; Lce3a [HuRI, IntAct; PMID 25416956, 32296183]; Lce3b [HuRI, IntAct; PMID 25416956, 32296183]; Lce3c [HuRI, IntAct; PMID 25416956, 32296183]; Lce3d [HuRI, IntAct; PMID 25416956, 32296183]; Lce3e [HuRI, IntAct; PMID 25416956, 32296183]; Lce3f [HuRI, IntAct; PMID 25416956, 32296183]; Ntaq1 [HuRI, IntAct; PMID 25416956, 32296183]; Nufip2 [HuRI, IntAct; PMID 25416956, 32296183]; Otx1 [HuRI, IntAct; PMID 25416956, 32296183]; Prkab2 [HuRI, IntAct; PMID 25416956, 32296183]
4. Binding partners, no direction known: Ptpmt1 [HuRI, IntAct; PMID 25416956, 32296183]; Smcp [HuRI, IntAct; PMID 25416956, 32296183]

Target: Krtap9-21
Identifier: A2A4M2